Organism: Daucus carota
Source: MapMan bin assignment (PLAZA 5.0)

Genes assigned to this bin (1):
- DCAR_031208

MapMan bin: Lipid metabolism > lipid degradation > fatty acid degradation > auxiliary degradation activities > dienoyl-CoA isomerase
Identifier: 5.7.3.5.2
Parent bin: Lipid metabolism > lipid degradation > fatty acid degradation > auxiliary degradation activities
